3-phosphoinositide-dependent protein kinase 1 (STE20-like serine/threonine-protein kinase, Slk, UniProt O54988)

Organism: Mus musculus
EC: 2.7.11.1

Function:
Mediates apoptosis and actin stress fiber dissolution.

Reactions catalysed:
RAC-alpha serine/threonine-protein kinase => RAC-alpha serine/threonine-protein kinase with phosphorylation 
PIP3(16:0/16:0) + RAC-alpha serine/threonine-protein kinase => PIP3(16:0/16:0) + RAC-alpha serine/threonine-protein kinase + Phosphate

Reactions it takes part in:
PIP3(16:0/16:0) + 3-phosphoinositide-dependent protein kinase 1 => 3-phosphoinositide-dependent protein kinase 1 + PIP3(16:0/16:0)